Organism: Ictidomys tridecemlineatus
Source: Rat Genome Database Pathway Ontology annotations
Evidence codes: ISO sequence orthology

Genes annotated directly (12):
- Sipa1 (signal-induced proliferation-associated 1): ISO PMID:18431594
- Avpr2 (arginine vasopressin receptor 2): ISO from SMPDB; ISO PMID:14624682; ISO PMID:18431594
- Vamp2 (vesicle associated membrane protein 2): ISO PMID:18431594
- Myo5b (myosin VB): ISO PMID:18431594
- Akap7 (A-kinase anchoring protein 7): ISO PMID:15037626; ISO PMID:18431594
- Pde4d (phosphodiesterase 4D): ISO PMID:18431594
- Aqp2 (aquaporin 2): ISO PMID:15037626; ISO PMID:18431594
- Adcy6 (adenylate cyclase 6): ISO PMID:15579502; ISO PMID:18431594
- Rab11fip2 (RAB11 family interacting protein 2): ISO PMID:18431594
- Snap23 (synaptosome associated protein 23): ISO PMID:18431594
- LOC101971027 (guanine nucleotide-binding protein G(s) subunit alpha): ISO from SMPDB; ISO PMID:14624682; ISO PMID:15579502
- Rab11a (RAB11A, member RAS oncogene family): ISO PMID:18431594

Genes annotated directly: ISO from SMPDB (5):
Adcy2, Fshr, Gnb1, Gng12, Prkacb

Pathway: vasopressin signaling pathway via receptor type 2
Vasopressin signaling via receptor type 2 plays a central role in water homeostasis by regulating the translocation of Aqp2 channel. The receptor couples to Gs alpha subunit leading to activation of adenylyl cyclase, production of cyclic AMP and triggering of protein kinase A (PKA) signaling pathway. PKA regulates both the translocation and the expression of the channel.
Identifier: PW:0000713
Parent terms: is a vasopressin signaling pathway
